Pathway: Toluene degradation - Fuscovulum ytuae
KEGG pathway fyt00623
Organism: Fuscovulum ytuae (Prokaryotes > Bacteria > Alphaproteobacteria > Fuscovulum)
The steps and any description are KEGG's general ones. This genome's genes are matched to them by orthology.
Only part of this genome's gene assignments is listed here.
Class: Metabolism > Xenobiotics biodegradation and metabolism

## Reactions
  4-Methylcatechol => 3-Methyl-cis,cis-hexadienedioate. 4-Methylcatechol + Oxygen <=> 3-Methyl-cis,cis-hexadienedioate (R05299, EC 1.13.11.1). Catalysed by catechol 1,2-dioxygenase: QF092_12105.
